Organism: Thalassospira xiamenensis M-5 DSM 17429, genome GCF_000300235.2 (Alphaproteobacteria); 5 of 27 orthologous groups of one pathway present.

- GspD, Type II/type III secretion systems/type IV pilus secretin GspD/PulD/PilQ/YscC/InvG/EscC/HrcC,GspD/ SctC family (COG1450): TH3_RS21845 (WP_007091007.1, 543 aa)
- GspE, Type II secretion system/type IV pilus assembly ATPase GspE/PulE/PilB (COG2804): TH3_RS21860 (WP_007091010.1, 587 aa), TH3_RS22545 (WP_007091003.1, 345 aa)
- GspF, Type II secretion system/type IV pilus membrane platform protein GspF/PulF/PilC (COG1459): TH3_RS21865 (WP_139328225.1, 361 aa)
- PilF, Type IV pilus assembly pilotin PilF, contains TPR repeats (COG3063): TH3_RS00620 (WP_233421822.1, 526 aa), TH3_RS06750 (WP_007090892.1, 222 aa), TH3_RS08165 (WP_007091606.1, 474 aa), TH3_RS09360 (WP_007092157.1, 153 aa), TH3_RS18675 (WP_139328063.1, 258 aa)
- PilT, Type IV pilus retraction ATPase PilT/PilU (COG2805): TH3_RS21800 (WP_167710615.1, 380 aa)
Not found in this genome: EpsS (COG6003), FimT (COG4970), GspC (COG3031), GspL (COG4972), GspM (COG3166), GspN (COG6001), GspO (COG1989), GspO (COG2165), GspS (COG6002), ComE (COG4796), PulJ (COG4795), PilO (COG3167), FimV (COG3170), PilA (COG4969), PilE (COG4968), PilJ (COG6004), PilV (COG4967), PilW (COG4966), PilX (COG4726), PilY1 (COG3419), PilX2 (COG6006), PilY2 (COG6005)

Pathway or system: Type II secretion/Type IV pili.
